N-acetylmuramate degradation in Streptomyces atratus

Class: Amino-sugar metabolism. Proteins placed by automatic annotation (unreviewed entries).

Member: N-acetylmuramic acid 6-phosphate etherase (EC 4.2.1.126). Genes: murQ (SAMN02787144_10208, A0A1K2ELH3)
  N-acetyl-D-muramate 6-phosphate + H2O = N-acetyl-D-glucosamine 6-phosphate + (R)-lactate [RHEA:26410]
